# Autophagy - other - Notothenia coriiceps (black rockcod)
KEGG pathway ncc04136
Organism: Notothenia coriiceps (black rockcod) (Eukaryotes > Animals > Fishes > other Teleostei)
Genes are placed on KEGG's reference pathway by orthology. The organism may not use every step.
Class: Cellular Processes > Transport and catabolism

[Interactions and regulation (reference wiring, genes placed by orthology)]
  104956725 [MTOR] binds mlst8.
  The complex of 104956725 [MTOR] + mlst8 inhibits the complex of ulk2 + atg13 + atg101 by phosphorylation.
  The complex of 104956725 [MTOR] + mlst8 activates igbp1.
  igbp1 activates 104947755 [PPP2C]/104957031 [PPP2C].
  104947755 [PPP2C]/104957031 [PPP2C] inhibits the complex of ulk2 + atg13 + atg101 by dephosphorylation.
  ulk2 activates atg13.
  atg13 binds atg101.
  pik3c3 activates 1-Phosphatidyl-D-myo-inositol by phosphorylation.
  atg10 activates atg12.
  atg12 indirectly activates gabarapb group (gabarapb, gabarapl2, 104960404 [GABARAP], 104963252 [GABARAP]).
  atg12 activates atg3.
  atg3 activates gabarapb group.
  atg4b/atg4c/atg4da activates gabarapb group.
  atg4b/atg4c/atg4da inhibits the complex of gabarapb group + Phosphatidylethanolamine.
  atg7 activates atg12 and gabarapb group.

[Genes]
  pik3c3 (104958187): phosphatidylinositol 3-kinase catalytic subunit type 3 isoform X1 [K00914; EC 2.7.1.137]
  104947755: serine/threonine-protein phosphatase 2A catalytic subunit alpha isoform-like [K04382; EC 3.1.3.16]
  104957031: serine/threonine-protein phosphatase 2A catalytic subunit alpha isoform [K04382; EC 3.1.3.16]
  104956725: serine\/threonine-protein kinase mTOR-like [K07203; EC 2.7.11.1]
  mlst8 (104963322): target of rapamycin complex subunit LST8 [K08266]
  ulk2 (104954052): serine\/threonine-protein kinase ULK2-like [K08269; EC 2.7.11.1]
  atg13 (104948990): autophagy-related protein 13 isoform X1 [K08331]
  becn1 (104967609): beclin-1 [K08334]
  atg12 (104960423): ubiquitin-like protein ATG12 [K08336]
  atg7 (104954607): ubiquitin-like modifier-activating enzyme ATG7 [K08337]
  gabarapb (104945426): gamma-aminobutyric acid receptor-associated protein [K08341]
  gabarapl2 (104950885): gamma-aminobutyric acid receptor-associated protein-like 2 [K08341]
  104960404: gamma-aminobutyric acid receptor-associated protein-like 1 [K08341]
  104963252: gamma-aminobutyric acid receptor-associated protein-like 2 [K08341]
  atg4b (104958087): cysteine protease ATG4B [K08342; EC 3.4.22.-]
  atg4c (104962122): cysteine protease ATG4C [K08342; EC 3.4.22.-]
  atg4da (104964056): cysteine protease ATG4D [K08342; EC 3.4.22.-]
  atg3 (104964161): ubiquitin-like-conjugating enzyme ATG3 [K08343]
  igbp1 (104965647): immunoglobulin-binding protein 1 [K17606]
  atg10 (104952848): ubiquitin-like-conjugating enzyme ATG10 [K17888]
  104956023: autophagy-related protein 2 homolog A-like isoform X1 [K17906]
  atg2b (104960911): autophagy-related protein 2 homolog B isoform X1 [K17906]
  atg2a (104964301): autophagy-related protein 2 homolog A-like [K17906]
  atg9a (104958712): autophagy-related protein 9A [K17907]
  atg9b (104963896): autophagy-related protein 9B [K17907]
  104944192: WD repeat domain phosphoinositide-interacting protein 1-like [K17908]
  wipi2 (104956914): WD repeat domain phosphoinositide-interacting protein 2 isoform X1 [K17908]
  wipi1 (104963460): WD repeat domain phosphoinositide-interacting protein 1 isoform X1 [K17908]
  atg101 (104964803): autophagy-related protein 101 [K19730]
